Organism: Homo sapiens
Evidence: text mining, prediction, high-throughput screens or automatic expansion of pathway diagrams; not curated as such by hand

Text-mined or predicted regulation:
Transcription factors without a cited paper, each regulates transcription of [this gene product]: BACH2, BCL6, ETV1, KLF9, MEF2B, MEIS1, MEIS2, NR2F6, PBX2, RUNX3, SOX13 [ReMap, DoRothEA confidence D]; CEBPA, CTCF, E2F4, EGR1, ETS1, FOS, FOXA1, GATA2, GATA3, HNF4A, RUNX1, SOX2, SPI1, STAT1, TAL1, TFAP2C [PAZAR, DoRothEA confidence D]; E2F1 [ENCODE-proximal]; MITF [HOCOMOCO, PAZAR, DoRothEA confidence C]

Target: MFHAS1
Identifier: Q9Y4C4
Protein name: Malignant fibrous histiocytoma-amplified sequence 1